A KEGG organism pathway
Organism: Allosphingosinicella flava (Prokaryotes > Bacteria > Alphaproteobacteria > Allosphingosinicella)
Genes are placed on KEGG's reference pathway by orthology. The organism may not use every step.

Reactions
- L-Methionine => S-Adenosyl-L-methionine. Orthophosphate + Diphosphate + S-Adenosyl-L-methionine <=> ATP + L-Methionine + H2O (R00177, EC 2.5.1.6). Catalysed by S-adenosylmethionine synthetase: IC614_10610.
- cis-beta-D-Glucosyl-2-hydroxycinnamate => cis-2-Hydroxycinnamate. cis-beta-D-Glucosyl-2-hydroxycinnamate + H2O <=> cis-2-Hydroxycinnamate + D-Glucose (R04998, EC 3.2.1.21). Catalysed by beta-glucosidase: IC614_08330.
- 3-Dehydroshikimate => 3,5-Dehydroshikimate. 3-Dehydroshikimate + NADP+ <=> 3,5-Dehydroshikimate + NADPH + H+ (R12885, EC 1.1.1.25). Catalysed by shikimate dehydrogenase: IC614_09395.

The pathway described above: Biosynthesis of various plant secondary metabolites - Allosphingosinicella flava
KEGG pathway sflv00999
Class: Metabolism > Biosynthesis of other secondary metabolites
